Organism: Aeromonas hydrophila subsp. hydrophila ATCC 7966. Proteins placed by automatic annotation (unreviewed entries).

Sub-pathway: XMP from IMP
Step 1 of 1: IMP dehydrogenase (EC 1.1.1.205). Genes: guaB (AHA_1989, A0KJR9)
  IMP + NAD(+) + H2O = XMP + NADH + H(+) [RHEA:11708]

Pathway: XMP biosynthesis via de novo pathway (purine metabolism) in Aeromonas hydrophila subsp. hydrophila ATCC 7966.
